Tetrahydrofolate interconversion in Streptomyces qinglanensis

Class: One-carbon metabolism. Proteins placed by automatic annotation (unreviewed entries).

Member: glycine hydroxymethyltransferase (EC 2.1.2.1). Genes: glyA (SAMN05421870_11026, A0A1H9V1L0)
  (6R)-5,10-methylene-5,6,7,8-tetrahydrofolate + glycine + H2O = (6S)-5,6,7,8-tetrahydrofolate + L-serine [RHEA:15481]
Member: methylenetetrahydrofolate reductase (NADH) (EC 1.5.1.54); methylenetetrahydrofolate reductase [NAD(P)H] (EC 1.5.1.20). Genes: SAMN05421870_101375 (A0A1H9NGF3)
  (6S)-5-methyl-5,6,7,8-tetrahydrofolate + NAD(+) = (6R)-5,10-methylene-5,6,7,8-tetrahydrofolate + NADH + H(+) [RHEA:19821]
Member: methylenetetrahydrofolate dehydrogenase (NADP(+)) (EC 1.5.1.5); methenyltetrahydrofolate cyclohydrolase (EC 3.5.4.9). Genes: folD (SAMN05421870_111124, A0A1H9VB43)
  (6R)-5,10-methylene-5,6,7,8-tetrahydrofolate + NADP(+) = (6R)-5,10-methenyltetrahydrofolate + NADPH [RHEA:22812]
  (6R)-5,10-methenyltetrahydrofolate + H2O = (6R)-10-formyltetrahydrofolate + H(+) [RHEA:23700]
